# Protein modification > protein folding > protein folding catalyst (FKBP)

Organism: Phyllostachys edulis
Source: MapMan bin assignment (PLAZA 5.0)

Genes assigned to this bin (40):
PH02Gene01008, PH02Gene04802, PH02Gene05642, PH02Gene05728, PH02Gene07110, PH02Gene09122, PH02Gene09843, PH02Gene09939, PH02Gene10760, PH02Gene11436, PH02Gene13919, PH02Gene14440, PH02Gene14442, PH02Gene15148, PH02Gene15969, PH02Gene17950, PH02Gene18621, PH02Gene20890, PH02Gene25565, PH02Gene26407, PH02Gene30122, PH02Gene30778, PH02Gene32994, PH02Gene34143, PH02Gene35649,
PH02Gene36316, PH02Gene38447, PH02Gene39366, PH02Gene39641, PH02Gene40699, PH02Gene41050, PH02Gene41788, PH02Gene42833, PH02Gene45138, PH02Gene46232, PH02Gene47301, PH02Gene48238, PH02Gene48265, PH02Gene51057, PH02Gene51211

Identifier: 18.13.2
Parent bin: Protein modification > protein folding
